L-histidine degradation into L-glutamate in Toxocara canis

Class: Amino-acid degradation. Proteins placed by automatic annotation (unreviewed entries).

Sub-pathway: N-formimidoyl-L-glutamate from L-histidine
Step 1 of 3: histidine ammonia-lyase (EC 4.3.1.3). Genes: F47B10.2 (Tcan_11683, A0A0B2VFB3), A0A183VAJ1
  L-histidine = trans-urocanate + NH4(+) [RHEA:21232]
Step 2 of 3: urocanate hydratase (EC 4.2.1.49). Genes: Y51H4A.7 (Tcan_08762, A0A0B2UYJ3), A0A183TUZ8
  4-imidazolone-5-propanoate = trans-urocanate + H2O [RHEA:13101]
Step 3 of 3: imidazolonepropionase (EC 3.5.2.7). Genes: amdhd1 (Tcan_18319, A0A0B2VLH7), A0A183V735
  4-imidazolone-5-propanoate + H2O = N-formimidoyl-L-glutamate [RHEA:23660]
